Pathway: alpha-Linolenic acid metabolism - Bipolaris sorokiniana
KEGG pathway bsc00592
Organism: Bipolaris sorokiniana (Eukaryotes > Fungi > Ascomycetes > Dothideomycetes)
Projected from a reference pathway through KEGG orthologs, so not all of it need apply to this organism.
Class: Metabolism > Lipid metabolism

## Reactions
OPC8-CoA => trans-2-Enoyl-OPC8-CoA. OPC8-CoA + FAD <=> trans-2-Enoyl-OPC8-CoA + FADH2 (R07888, EC 1.3.3.6). Catalysed by acyl-CoA oxidase: COCSADRAFT_357390, COCSADRAFT_40567, COCSADRAFT_223018.
3-Oxo-OPC8-CoA => OPC6-CoA. OPC6-CoA + Acetyl-CoA <=> CoA + 3-Oxo-OPC8-CoA (R07891, EC 2.3.1.16). Catalysed by acetyl-CoA acyltransferase 1: COCSADRAFT_37728, COCSADRAFT_133237, COCSADRAFT_39866, COCSADRAFT_120981.
OPC6-CoA => trans-2-Enoyl-OPC6-CoA. OPC6-CoA + FAD <=> trans-2-Enoyl-OPC6-CoA + FADH2 (R07892, EC 1.3.3.6). Catalysed by acyl-CoA oxidase: COCSADRAFT_357390, COCSADRAFT_40567, COCSADRAFT_223018.
3-Oxo-OPC6-CoA => OPC4-CoA. OPC4-CoA + Acetyl-CoA <=> CoA + 3-Oxo-OPC6-CoA (R07895, EC 2.3.1.16). Catalysed by acetyl-CoA acyltransferase 1: COCSADRAFT_37728, COCSADRAFT_133237, COCSADRAFT_39866, COCSADRAFT_120981.
OPC4-CoA => trans-2-Enoyl-OPC4-CoA. OPC4-CoA + FAD <=> trans-2-Enoyl-OPC4-CoA + FADH2 (R07896, EC 1.3.3.6). Catalysed by acyl-CoA oxidase: COCSADRAFT_357390, COCSADRAFT_40567, COCSADRAFT_223018.
3-Oxo-OPC4-CoA => (+)-7-Isojasmonic acid CoA. (+)-7-Isojasmonic acid CoA + Acetyl-CoA <=> CoA + 3-Oxo-OPC4-CoA (R07899, EC 2.3.1.16). Catalysed by acetyl-CoA acyltransferase 1: COCSADRAFT_37728, COCSADRAFT_133237, COCSADRAFT_39866, COCSADRAFT_120981.
Phosphatidylcholine => (9Z,12Z,15Z)-Octadecatrienoic acid. Phosphatidylcholine + H2O <=> 1-Acyl-sn-glycero-3-phosphocholine + (9Z,12Z,15Z)-Octadecatrienoic acid (R07859, EC 3.1.1.4). Catalysed by TAG lipase / steryl ester hydrolase / phospholipase A2 / LPA acyltransferase: COCSADRAFT_309890; cytosolic phospholipase A2: COCSADRAFT_121006.
